Phosphonate and phosphinate metabolism - Herbaspirillum rubrisubalbicans
KEGG pathway hrb00440
Organism: Herbaspirillum rubrisubalbicans (Prokaryotes > Bacteria > Betaproteobacteria > Herbaspirillum)
The steps and any description are KEGG's general ones. This genome's genes are matched to them by orthology.
Class: Metabolism > Metabolism of other amino acids

Natural products containing carbon-phosphorous bonds, so-called C-P compounds, are derivatives of phosphonate and phosphinate with substitution of alkyl group for hydrogen of phosphorus-hydrogen bonds. C-P compounds have been found in many organisms, but only protists and bacteria, mostly Actinobacteria, have biosynthetic capacity. A common reaction in the biosynthetic pathway is C-P bond forming reaction from phosphoenolpyruvate (PEP) to phosphonopyruvate (PnPy) catalyzed by PEP phosphomutase. 2-Aminoethylphosphonate (AEP) is the most abundant C-P compound in the natural world. AEP derivatives include phosphonoprotein, phosphonoglycan, and phosphonolipid. Other known C-P compounds are bioactive substances used in medicine (antibiotics) and agriculture (herbicide) such as fosfomycin, FR-33289, rhizocticin, and bialaphos.

Reactions:
Phosphonoacetaldehyde => Acetaldehyde. Phosphonoacetaldehyde + H2O <=> Acetaldehyde + Orthophosphate (R00747, EC 3.11.1.1). Catalysed by phosphonoacetaldehyde hydrolase: phnX (Hrubri_2707).
N-Monomethyl-2-aminoethylphosphonate => Phosphonoacetaldehyde. N-Monomethyl-2-aminoethylphosphonate + Oxygen + H2O <=> Phosphonoacetaldehyde + Methylamine + Hydrogen peroxide (R13384, EC 1.5.3.27). Catalysed by 2-(methylaminoethyl)phosphonate oxidase: Hrubri_2107.
2-Aminoethylphosphonate => Phosphonoacetaldehyde. 2-Aminoethylphosphonate + Oxygen + H2O <=> Phosphonoacetaldehyde + Ammonia + Hydrogen peroxide (R13389, EC 1.5.3.27). Catalysed by 2-(methylaminoethyl)phosphonate oxidase: Hrubri_2107.
